Organism: Collimonas fungivorans Ter331. Proteins placed by automatic annotation (unreviewed entries).

Sub-pathway: L-threonine from L-aspartate
Step 1 of 5: aspartate kinase (EC 2.7.2.4). Genes: ask (CFU_2336, G0A957)
  L-aspartate + ATP = 4-phospho-L-aspartate + ADP [RHEA:23776]
Step 2 of 5: aspartate-semialdehyde dehydrogenase (EC 1.2.1.11). Genes: asd (CFU_1869, G0AK16)
  L-aspartate 4-semialdehyde + phosphate + NADP(+) = 4-phospho-L-aspartate + NADPH + H(+) [RHEA:24284]
Step 4 of 5: homoserine kinase (EC 2.7.1.39). Genes: thrB (CFU_0724, G0AF31)
  L-homoserine + ATP = O-phospho-L-homoserine + ADP + H(+) [RHEA:13985]

Not placed at a step:
Other members. Genes: hom (CFU_2457, G0AH40)

Pathway: L-threonine biosynthesis (amino-acid biosynthesis) in Collimonas fungivorans Ter331.
